Asparagine biosynthesis in Actibacterium EMB200-NS6

Genome GCF_001305615.1 (Alphaproteobacteria); 1 of 2 orthologous groups present.

- AsnB, Asparagine synthetase B (glutamine-hydrolyzing) (COG0367; EC 6.3.5.4): TQ29_RS10360 (WP_082386599.1, 507 aa)
  L-aspartate + L-glutamine + ATP + H2O = L-asparagine + L-glutamate + AMP + diphosphate + H(+)
Not found in this genome: AsnA (COG2502)
